One subsystem of AGORA2 Desulfitobacterium hafniense DP7, a genome-scale metabolic model of Desulfitobacterium hafniense DP7, version 2.01: 10 reactions and 8 genes.

1. 3,4-Dihydroxy-2-butanone-4-phosphate synthase, EC 4.1.99.12
   D-ribulose 5-phosphate(2-) → 3,4-dihydroxy-2-butanone 4-phosphate + Formate + H+  (cytosol)
   Genes: HMPREF0322_RS09740 and HMPREF0322_RS09740
   MetaNetX MNXR26412

2. riboflavin synthase, EC 2.5.1.9
   4-(1-D-Ribitylamino)-5-aminouracil + 3,4-dihydroxy-2-butanone 4-phosphate → 6,7-Dimethyl-8-(1-D-ribityl)lumazine + 2 H2O + phosphate  (cytosol)
   Genes: HMPREF0322_RS09745
   MetaNetX MNXR82301

3. riboflavin synthase, EC 2.5.1.9
   2 6,7-Dimethyl-8-(1-D-ribityl)lumazine → 4-(1-D-Ribitylamino)-5-aminouracil + Riboflavin  (cytosol)
   Genes: HMPREF0322_RS09735
   MetaNetX MNXR84099

4. Riboflavin Kinase, EC 2.7.1.26
   ATP + Riboflavin → ADP + FMN + H+  (cytosol)
   Genes: HMPREF0322_RS02745 and HMPREF0322_RS02745
   KEGG R00549; MetaNetX MNXR103429

5. FMN Adenylyltransferase, EC 2.7.7.2
   ATP + FMN + H+ → FAD + Diphosphate  (cytosol)
   Genes: HMPREF0322_RS02745 and HMPREF0322_RS02745
   Rhea 17240; KEGG R00161; MetaNetX MNXR95501

6. Ferroxidase, EC 1.16.3.1
   4 Fe2+ + 4 H+ + O2 → 4 Fe3+ + 2 H2O  (cytosol)
   Genes: HMPREF0322_RS16360
   MetaNetX MNXR2250

7. GTP cyclohydrolase II, EC 3.5.4.25
   GTP + 3 H2O → 2,5-Diamino-6-hydroxy-4-(5-phosphoribosylamino)-pyrimidine + Formate + 2 H+ + Diphosphate  (cytosol)
   Genes: HMPREF0322_RS09740
   MetaNetX MNXR2835

8. diaminohydroxyphosphoribosylaminopyrimidine deaminase, EC 3.5.4.26
   2,5-Diamino-6-hydroxy-4-(5-phosphoribosylamino)-pyrimidine + H2O + H+ → 5-Amino-6-(5-phosphoribosylamino)uracil + Ammonium  (cytosol)
   Genes: HMPREF0322_RS09730 and HMPREF0322_RS09730
   MetaNetX MNXR82287

9. 5-amino-6-(5-phosphoribosylamino)uracil reductase, EC 1.1.1.193
   5-Amino-6-(5-phosphoribosylamino)uracil + H+ + NADPH → 5-Amino-6-(5-phosphoribitylamino)uracil + NADP+  (cytosol)
   Genes: HMPREF0322_RS09730
   MetaNetX MNXR745

10. GTP diphosphokinase, EC 2.7.6.5
   ATP + GTP → AMP + Guanosine 3-diphosphate 5-triphosphate + H+  (cytosol)
   Genes: HMPREF0322_RS07130 or HMPREF0322_RS16815
   MetaNetX MNXR69192

Genes: HMPREF0322_RS09730, HMPREF0322_RS09740, HMPREF0322_RS16360, HMPREF0322_RS02745, HMPREF0322_RS07130, HMPREF0322_RS16815, HMPREF0322_RS09745, HMPREF0322_RS09735

Subsystem: Vitamin B2 metabolism